External stimuli response > light > red/far red light > phytochrome signalling mediator (SRR1)
Glycine max, MapMan bin assignment (MapMan store resource 533)

Identifier: 26.1.1.10
Parent bin: External stimuli response > light > red/far red light

Genes assigned to this bin (2):
- LOC100798856 (protein SENSITIVITY TO RED LIGHT REDUCED 1)
- LOC100812408 (protein SENSITIVITY TO RED LIGHT REDUCED 1)
